A KEGG organism pathway
Organism: Ectopseudomonas composti ODT-54
Genes are placed on KEGG's reference pathway by orthology. The organism may not use every step.
Only part of this genome's gene assignments is listed here.

[Reactions]
* 3,4-Dihydroxybenzoate => 3-Carboxy-cis,cis-muconate. 3,4-Dihydroxybenzoate + Oxygen <=> 3-Carboxy-cis,cis-muconate (R01631, EC 1.13.11.3). Catalysed by protocatechuate 3,4-dioxygenase, beta subunit: pcaH (L0Y47_21805).

This pathway is Polycyclic aromatic hydrocarbon degradation - Ectopseudomonas composti ODT-54.
KEGG pathway ecop00624
Class: Metabolism > Xenobiotics biodegradation and metabolism
